One subsystem of EMBL GEMs Bartonella rattaustraliani AUST NH4, a genome-scale metabolic model of Bartonella rattaustraliani AUST NH4: 7 reactions and 9 genes.
The model file names no subsystems; reactions are grouped by the subsystem or pathway that their identifiers have in BiGG, VMH, KEGG or MetaCyc, so a group may be only a fragment of its pathway.

reaction | equation | compartment | EC | gene rule | PMID
Murein L,D-endopeptidase (murein5px3p) (periplasm) | H2O + Two disacharide linked murein units, pentapeptide corsslinked tripeptide (A2pm->A2pm) (middle of chain) → Two linked disacharide pentapeptide and tripeptide murein units (uncrosslinked, middle of chain) | periplasm | - | WP_019222620.1 or WP_019223437.1 or WP_019223467.1 or WP_026088065.1 or WP_026088157.1 | -
Murein lytic transglycosylase (murein4p4p) (periplasm) | Two linked disacharide tetrapeptide murein units (uncrosslinked, middle of chain) → 2 N-Acetyl-D-glucosamine(anhydrous)N-Acetylmuramyl-tetrapeptide | periplasm | - | WP_019222156.1 or WP_019222411.1 or WP_019224100.1 | -
N-Acetyl-D-glucosamine(anhydrous)N-Acetylmuramyl-tetrapeptide amidase (periplasm) | N-Acetyl-D-glucosamine(anhydrous)N-Acetylmuramyl-tetrapeptide + H2O → L-alanine-D-glutamate-meso-2,6-diaminoheptanedioate-D-alanine + N-Acetyl-D-glucosamine(anhydrous)N-Acetylmuramic acid | periplasm | - | WP_019223557.1 | -
Murein lytic transglycosylase (murein4p3p) (periplasm) | Two linked disacharide tetrapeptide and tripeptide murein units (uncrosslinked, middle of chain) → N-Acetyl-D-glucosamine(anhydrous)N-Acetylmuramyl-tripeptide + N-Acetyl-D-glucosamine(anhydrous)N-Acetylmuramyl-tetrapeptide | periplasm | - | WP_019222156.1 or WP_019222411.1 or WP_019224100.1 | -
N-Acetyl-D-glucosamine(anhydrous)N-Acetylmuramyl-tripeptide amidase (periplasm) | N-Acetyl-D-glucosamine(anhydrous)N-Acetylmuramyl-tripeptide + H2O → L-alanine-D-glutamate-meso-2,6-diaminoheptanedioate + N-Acetyl-D-glucosamine(anhydrous)N-Acetylmuramic acid | periplasm | - | WP_019223557.1 | -
Tripeptide (LalaDgluMdap) transport via ABC system (periplasm) | ATP [cytosol] + H2O [cytosol] + L-alanine-D-glutamate-meso-2,6-diaminoheptanedioate [periplasm] → L-alanine-D-glutamate-meso-2,6-diaminoheptanedioate [cytosol] + ADP [cytosol] + H+ [cytosol] + Phosphate [cytosol] | several | - | - | -
UDP-N-acetylmuramate:L-alanyl-gamma-D-glutamyl-meso-diaminopimelate ligase | L-alanine-D-glutamate-meso-2,6-diaminoheptanedioate + ATP + UDP-N-acetylmuramate → ADP + H+ + Phosphate + UDP-N-acetylmuramoyl-L-alanyl-D-gamma-glutamyl-meso-2,6-diaminopimelate | cytosol | - | - | -

Subsystem: Murein Recycling